A KEGG organism pathway
Organism: Halobacteroides halobius (Prokaryotes > Bacteria > Clostridia > Halobacteroides)
Genes are placed on KEGG's reference pathway by orthology. The organism may not use every step.
Only part of this genome's gene assignments is listed here.

[Reactions]
di-trans,poly-cis-Undecaprenyl diphosphate => di-trans,poly-cis-Undecaprenyl phosphate. di-trans,poly-cis-Undecaprenyl diphosphate + H2O <=> di-trans,poly-cis-Undecaprenyl phosphate + Orthophosphate (R05627, EC 3.6.1.27). Catalysed by undecaprenyl-diphosphatase: Halha_0734; undecaprenyl-diphosphatase: Halha_2553.
UDP-N-acetyl-D-glucosamine + di-trans,poly-cis-Undecaprenyl phosphate => N-Acetyl-alpha-D-glucosaminyl-diphospho-ditrans,octacis-undecaprenol. UDP-N-acetyl-D-glucosamine + di-trans,poly-cis-Undecaprenyl phosphate <=> N-Acetyl-alpha-D-glucosaminyl-diphospho-ditrans,octacis-undecaprenol + UMP (R12859, EC 2.7.8.33). Catalysed by UDP-GlcNAc:undecaprenyl-phosphate/decaprenyl-phosphate GlcNAc-1-phosphate transferase: Halha_0572, Halha_2468.
N-Acetyl-alpha-D-glucosaminyl-diphospho-ditrans,octacis-undecaprenol + UDP-N-acetyl-D-mannosamine => N-Acetyl-beta-D-mannosaminyl-(1->4)-N-acetyl-alpha-D-glucosaminyl-diphospho-ditrans,octacis-undecaprenol. UDP-N-acetyl-D-mannosamine + N-Acetyl-alpha-D-glucosaminyl-diphospho-ditrans,octacis-undecaprenol <=> N-Acetyl-beta-D-mannosaminyl-(1->4)-N-acetyl-alpha-D-glucosaminyl-diphospho-ditrans,octacis-undecaprenol + UDP (R06129, EC 2.4.1.187). Catalysed by N-acetylglucosaminyldiphosphoundecaprenol N-acetyl-beta-D-mannosaminyltransferase: Halha_2224.

[Other genes on the map]
Halha_1915: cell envelope-related function transcriptional attenuator common domain protein [K01005; EC 2.7.8.-]

This pathway is Teichoic acid biosynthesis - Halobacteroides halobius.
KEGG pathway hhl00552
Class: Metabolism > Glycan biosynthesis and metabolism
